Pathway: Sulfur metabolism - Lactiplantibacillus brownii
KEGG pathway lbs00920
Organism: Lactiplantibacillus brownii (Prokaryotes > Bacteria > Bacilli > Lactiplantibacillus)
Projected from a reference pathway through KEGG orthologs, so not all of it need apply to this organism.
Only part of this genome's gene assignments is listed here.
Class: Metabolism > Energy metabolism

Sulfur is an essential element for life and the metabolism of organic sulfur compounds plays an important role in the global sulfur cycle. Sulfur occurs in various oxidation states ranging from +6 in sulfate to -2 in sulfide (H2S). Sulfate reduction can occur in both an energy consuming assimilatory pathway and an energy producing dissimilatory pathway. The assimilatory pathway, which is found in a wide range of organisms, produces reduced sulfur compounds for the biosynthesis of S-containing amino acids and does not lead to direct excretion of sulfide. In the dissimilatory pathway, which is restricted to obligatory anaerobic bacterial and archaeal lineages, sulfate (or sulfur) is the terminal electron acceptor of the respiratory chain producing large quantities of inorganic sulfide. Both pathways start from the activation of sulfate by reaction with ATP to form adenylyl sulfate (APS). In the assimilatory pathway APS is converted to 3'-phosphoadenylyl sulfate (PAPS) and then reduced to sulfite, and sulfite is further reduced to sulfide by the assimilatory sulfite reductase. In the dissimilatory pathway APS is directly reduced to sulfite, and sulfite is further reduced to sulfide by the dissimilatory sulfite reductase. The capacity for oxidation of sulfur is quite widespread among bacteria and archaea, comprising phototrophs and chemolithoautotrophs. The SOX (sulfur-oxidation) system is a well-known sulfur oxidation pathway and is found in both photosynthetic and non-photosynthetic sulfur-oxidizing bacteria. Green sulfur bacteria and purple sulfur bacteria carry out anoxygenic photosynthesis with reduced sulfur compounds such as sulfide and elemental sulfur, as well as thiosulfate (in some species with the SOX system), as the electron donor for photoautotrophic growth. In some chemolithoautotrophic sulfur oxidizers (such as Thiobacillus denitrificans), it has been suggested that dissimilatory sulfur reduction enzymes operate in the reverse direction, forming a sulfur oxidation pathway from sulfite to APS and then to sulfate.

Reactions:
- Sulfate <=> Adenylyl sulfate. ATP + Sulfate <=> Diphosphate + Adenylyl sulfate (R00529, EC 2.7.7.4). Catalysed by sulfate adenylyltransferase: sat (MH1LPH_11370).
- Adenylyl sulfate => 3'-Phosphoadenylyl sulfate. ATP + Adenylyl sulfate <=> ADP + 3'-Phosphoadenylyl sulfate (R00509, EC 2.7.1.25). Catalysed by adenylylsulfate kinase: cysC (MH1LPH_11380).
- O-Succinyl-L-homoserine + Hydrogen sulfide => Succinate + L-Homocysteine. O-Succinyl-L-homoserine + Hydrogen sulfide <=> L-Homocysteine + Succinate (R01288, EC 2.5.1.48). Catalysed by cystathionine gamma-synthase: cgs (MH1LPH_20210).
- L-Homoserine => O-Succinyl-L-homoserine. Succinyl-CoA + L-Homoserine <=> CoA + O-Succinyl-L-homoserine (R01777, EC 2.3.1.46). Catalysed by homoserine O-succinyltransferase/O-acetyltransferase: metA (MH1LPH_19440).
